Organism: Zoysia japonica ssp. nagirizaki
Source: MapMan bin assignment (PLAZA 5.0)

Genes assigned to this bin (2):
- Zjn_sc00017.1.g03510.1.am.mk
- Zjn_sc00020.1.g01190.1.sm.mk

MapMan bin: Vesicle trafficking > post-Golgi trafficking > vesicle tethering > TRAPP-III-complex-specific components > component TRAPPC12
Identifier: 22.3.4.7.3
Parent bin: Vesicle trafficking > post-Golgi trafficking > vesicle tethering > TRAPP-III-complex-specific components
